Lipid metabolism > lipid degradation > triacylglycerol lipase activities > diacyl-/triacylglycerol lipase activities > lipase (Patatin/SDP)
Solanum tuberosum, MapMan bin assignment (PLAZA 5.0)

Identifier: 5.7.1.2.1
Parent bin: Lipid metabolism > lipid degradation > triacylglycerol lipase activities > diacyl-/triacylglycerol lipase activities

Genes assigned to this bin (2):
- LOC102582532 (triacylglycerol lipase SDP1-like)
- LOC102603740 (triacylglycerol lipase SDP1)
